Organism: Erwinia mallotivora. Proteins placed by automatic annotation (unreviewed entries).

Sub-pathway: chorismate from D-erythrose 4-phosphate and phosphoenolpyruvate
Step 1 of 7: 3-deoxy-7-phosphoheptulonate synthase (EC 2.5.1.54). Genes: BG55_14345 (A0A014LZ94), BG55_08165 (A0A014M242), BG55_22060 (A0A014PRI4)
  D-erythrose 4-phosphate + phosphoenolpyruvate + H2O = 7-phospho-2-dehydro-3-deoxy-D-arabino-heptonate + phosphate [RHEA:14717]
Step 2 of 7: 3-dehydroquinate synthase (EC 4.2.3.4). Genes: aroB (BG55_05015, A0A014M3T9)
  7-phospho-2-dehydro-3-deoxy-D-arabino-heptonate = 3-dehydroquinate + phosphate [RHEA:21968]
Step 3 of 7: 3-dehydroquinate dehydratase (EC 4.2.1.10). Genes: aroQ (BG55_09380, A0A014N7L7)
  3-dehydroquinate = 3-dehydroshikimate + H2O [RHEA:21096]
Step 4 of 7: shikimate dehydrogenase (NADP(+)) (EC 1.1.1.25). Genes: aroE (BG55_01080, A0A014NTR1)
  shikimate + NADP(+) = 3-dehydroshikimate + NADPH + H(+) [RHEA:17737]
Step 5 of 7: shikimate kinase (EC 2.7.1.71). Genes: aroL (BG55_01725, A0A014M5E3), aroK (BG55_05020, A0A014PZY3)
  shikimate + ATP = 3-phosphoshikimate + ADP + H(+) [RHEA:13121]
Step 6 of 7: 3-phosphoshikimate 1-carboxyvinyltransferase (EC 2.5.1.19). Genes: aroA (BG55_21145, A0A014LW13)
  3-phosphoshikimate + phosphoenolpyruvate = 5-O-(1-carboxyvinyl)-3-phosphoshikimate + phosphate [RHEA:21256]
Step 7 of 7: chorismate synthase (EC 4.2.3.5). Genes: aroC (BG55_13395, A0A014NLW0)
  5-O-(1-carboxyvinyl)-3-phosphoshikimate = chorismate + phosphate [RHEA:21020]

Pathway: chorismate biosynthesis (metabolic intermediate biosynthesis) in Erwinia mallotivora.
